Pathway: Amino sugar and nucleotide sugar metabolism - Clostridium drakei
KEGG pathway cdrk00520
Organism: Clostridium drakei (Prokaryotes > Bacteria > Clostridia > Clostridium)
Projected from a reference pathway through KEGG orthologs, so not all of it need apply to this organism.
Class: Metabolism > Glycan biosynthesis and metabolism

[UDP-MurNAc biosynthesis, Fru-6P => UDP-MurNAc (module M00995, complete in this genome)]
Step 1: D-Fructose 6-phosphate => D-Glucosamine 6-phosphate. L-Glutamine + D-Fructose 6-phosphate <=> L-Glutamate + D-Glucosamine 6-phosphate (R00768, EC 2.6.1.16). Catalysed by glutamine---fructose-6-phosphate transaminase (isomerizing): B9W14_23245.
Step 2: D-Glucosamine 6-phosphate <=> alpha-D-Glucosamine 1-phosphate. alpha-D-Glucosamine 1-phosphate <=> D-Glucosamine 6-phosphate (R02060, EC 5.4.2.10). Catalysed by phosphoglucosamine mutase: B9W14_23270.
Step 3: alpha-D-Glucosamine 1-phosphate => N-Acetyl-alpha-D-glucosamine 1-phosphate. Acetyl-CoA + alpha-D-Glucosamine 1-phosphate <=> CoA + N-Acetyl-alpha-D-glucosamine 1-phosphate (R05332, EC 2.3.1.157). Catalysed by bifunctional UDP-N-acetylglucosamine pyrophosphorylase / glucosamine-1-phosphate N-acetyltransferase: B9W14_24020.
Step 4: N-Acetyl-alpha-D-glucosamine 1-phosphate => UDP-N-acetyl-alpha-D-glucosamine. UTP + N-Acetyl-alpha-D-glucosamine 1-phosphate <=> Diphosphate + UDP-N-acetyl-alpha-D-glucosamine (R00416, EC 2.7.7.23). Catalysed by bifunctional UDP-N-acetylglucosamine pyrophosphorylase / glucosamine-1-phosphate N-acetyltransferase: B9W14_24020.
Step 5: UDP-N-acetyl-alpha-D-glucosamine => UDP-N-acetyl-3-(1-carboxyvinyl)-D-glucosamine. Phosphoenolpyruvate + UDP-N-acetyl-alpha-D-glucosamine <=> UDP-N-acetyl-3-(1-carboxyvinyl)-D-glucosamine + Orthophosphate (R00660, EC 2.5.1.7). Catalysed by UDP-N-acetylglucosamine 1-carboxyvinyltransferase: B9W14_24160, B9W14_25545.
Step 6: UDP-N-acetyl-3-(1-carboxyvinyl)-D-glucosamine => UDP-N-acetylmuramate. UDP-N-acetylmuramate + NAD+ <=> UDP-N-acetyl-3-(1-carboxyvinyl)-D-glucosamine + NADH + H+ (R03191, EC 1.3.1.98). Catalysed by UDP-N-acetylmuramate dehydrogenase: B9W14_23035. Alternatively: UDP-N-acetylmuramate + NADP+ <=> UDP-N-acetyl-3-(1-carboxyvinyl)-D-glucosamine + NADPH + H+ (R03192, EC 1.3.1.98). Catalysed by UDP-N-acetylmuramate dehydrogenase: B9W14_23035.

[UDP-Glc biosynthesis, Glc => UDP-Glc (module M00549, complete in this genome)]
Step 1: alpha-D-Glucose => alpha-D-Glucose 6-phosphate. ATP + alpha-D-Glucose <=> ADP + alpha-D-Glucose 6-phosphate (R01786, EC 2.7.1.2). Catalysed by glucokinase: B9W14_00570, B9W14_03705.
Step 2: alpha-D-Glucose 6-phosphate <=> D-Glucose 1-phosphate. D-Glucose 1-phosphate <=> alpha-D-Glucose 6-phosphate (R00959, EC 5.4.2.2). Catalysed by phosphoglucomutase: B9W14_20985.
Step 3: D-Glucose 1-phosphate <=> UDP-glucose. UTP + D-Glucose 1-phosphate <=> Diphosphate + UDP-glucose (R00289, EC 2.7.7.9). Catalysed by UTP--glucose-1-phosphate uridylyltransferase: B9W14_01530, B9W14_20975.

[GDP-Man biosynthesis, Fru-6P => GDP-Man (module M01000, complete in this genome)]
Step 1: D-Fructose 6-phosphate <=> D-Mannose 6-phosphate. D-Mannose 6-phosphate <=> D-Fructose 6-phosphate (R00772, EC 5.3.1.8). Catalysed by mannose-6-phosphate isomerase: B9W14_14205.
Step 2: D-Mannose 6-phosphate <=> D-Mannose 1-phosphate (R01818, EC 5.4.2.8). Catalysed by mannose-1-phosphate guanylyltransferase / phosphomannomutase: B9W14_01635.
Step 3: D-Mannose 1-phosphate <=> GDP-mannose. GTP + D-Mannose 1-phosphate <=> Diphosphate + GDP-mannose (R00885, EC 2.7.7.13). Catalysed by mannose-1-phosphate guanylyltransferase: B9W14_18445, B9W14_25275, B9W14_16965; mannose-1-phosphate guanylyltransferase / phosphomannomutase: B9W14_01635.

[UDP-Galf biosynthesis, UDP-Glc => UDP-Galf (module M01004, complete in this genome)]
Step 1: UDP-glucose <=> UDP-alpha-D-galactose (R00291, EC 5.1.3.2). Catalysed by UDP-glucose 4-epimerase: B9W14_12885.
Step 2: UDP-alpha-D-galactose <=> UDP-alpha-D-galactofuranose (R00505, EC 5.4.99.9). Catalysed by UDP-galactopyranose mutase: B9W14_07165.

[Further reactions]
- UDP-glucose => UDP-glucuronate. UDP-glucose + H2O + 2 NAD+ <=> UDP-glucuronate + 2 NADH + 2 H+ (R00286, EC 1.1.1.22). Catalysed by UDPglucose 6-dehydrogenase: B9W14_18430.
- UDP-N-acetyl-alpha-D-glucosamine <=> UDP-N-acetyl-D-mannosamine (R00420, EC 5.1.3.14). Catalysed by UDP-N-acetylglucosamine 2-epimerase (non-hydrolysing): B9W14_25490.
- N-Acetyl-D-glucosamine => N-Acetyl-D-glucosamine 6-phosphate. Protein N(pi)-phospho-L-histidine + N-Acetyl-D-glucosamine <=> Protein histidine + N-Acetyl-D-glucosamine 6-phosphate (R05199, EC 2.7.1.193). Catalysed by sugar PTS system EIIA component: B9W14_01835.
- N-Acetylmuramate => N-Acetylmuramic acid 6-phosphate. N-Acetylmuramate + Protein N(pi)-phospho-L-histidine <=> N-Acetylmuramic acid 6-phosphate + Protein histidine (R08559, EC 2.7.1.192). Catalysed by sugar PTS system EIIA component: B9W14_01835.
- alpha-D-Glucose 6-phosphate <=> beta-D-Fructose 6-phosphate (R02740, EC 5.3.1.9). Catalysed by glucose-6-phosphate isomerase: B9W14_21970.
- alpha-D-Glucose 6-phosphate <=> D-Fructose 6-phosphate (R13199, EC 5.3.1.9). Catalysed by glucose-6-phosphate isomerase: B9W14_21970.
- D-Glucose 1-phosphate <=> ADP-glucose. ATP + D-Glucose 1-phosphate <=> Diphosphate + ADP-glucose (R00948, EC 2.7.7.27). Catalysed by glucose-1-phosphate adenylyltransferase: B9W14_06165, glgC (B9W14_06170).
- D-Glucose 1-phosphate <=> CDP-glucose. CTP + D-Glucose 1-phosphate <=> Diphosphate + CDP-glucose (R00956, EC 2.7.7.33). Catalysed by glucose-1-phosphate cytidylyltransferase: B9W14_21320.
- UDP-L-arabinose <=> UDP-L-arabinofuranose (R09009, EC 5.4.99.9). Catalysed by UDP-galactopyranose mutase: B9W14_07165.
- GDP-L-fucose <=> GDP-4-dehydro-6-deoxy-D-mannose. GDP-L-fucose + NADP+ <=> GDP-4-dehydro-6-deoxy-D-mannose + NADPH + H+ (R05692, EC 1.1.1.271). Catalysed by GDP-L-fucose synthase: B9W14_18420.
- D-Fructose => D-Fructose 6-phosphate. ATP + D-Fructose <=> ADP + D-Fructose 6-phosphate (R00760, EC 2.7.1.4). Catalysed by fructokinase: B9W14_11150.
- D-Glucose => alpha-D-Glucose 6-phosphate. Protein N(pi)-phospho-L-histidine + D-Glucose <=> Protein histidine + alpha-D-Glucose 6-phosphate (R02738, EC 2.7.1.199). Catalysed by sugar PTS system EIIA component: B9W14_01835; glucose PTS system EIICBA or EIICB component: B9W14_10195, B9W14_21480.

[Other genes on the map]
- B9W14_20930: UDP-N-acetyl-D-glucosamine dehydrogenase [K13015; EC 1.1.1.136]
- B9W14_20925: oxidoreductase [K13020; EC 1.1.1.335]
- B9W14_06195: transcriptional regulator [K13017; EC 2.6.1.98]
- B9W14_20920: UDP-3-O-(3-hydroxymyristoyl)glucosamine N-acyltransferase [K13018; EC 2.3.1.201]
- B9W14_20915: UDP-N-acetylglucosamine 2-epimerase (non-hydrolyzing) [K13019; EC 5.1.3.23]
- B9W14_04045: pseudaminic acid synthase [K15898; EC 2.5.1.97]
- B9W14_18425: GDP-mannose 4,6-dehydratase [K01711; EC 4.2.1.47]
- B9W14_21315: CDP-glucose 4,6-dehydratase [K01709; EC 4.2.1.45]

[Modules complete in this genome]
- UDP-Glc biosynthesis, Glc => UDP-Glc (M00549)
- UDP-GlcNAc biosynthesis, prokaryotes, Fru-6P => UDP-GlcNAc (M00909)
- UDP-MurNAc biosynthesis, Fru-6P => UDP-MurNAc (M00995)
- UDP-Galf biosynthesis, UDP-Glc => UDP-Galf (M01004)
- GDP-Man biosynthesis, Fru-6P => GDP-Man (M01000)
